Clusters of the STRING functional association network
Organism: Acinetobacter schindleri

Pilus organization, and Type II/IV secretion system protein: APX61743.1, APX61744.1, gspE, pilT-1, pilT-2, APX62450.1, APX62451.1, APX62452.1, pilT-3, pilT-4, APX63235.1, APX63617.1, APX63924.1, APX63925.1, APX63926.1, APX63927.1, APX63928.1, APX63929.1, APX63930.1, pilQ, APX63951.1, APX63952.1, APX63953.1, APX63954.1, pilB, pilC, pilD, APX64062.1
Pilus assembly, and Calcium ion binding: APX62450.1, APX62451.1, APX62452.1, APX63617.1, APX63924.1, APX63925.1, APX63926.1, APX63927.1, APX63928.1, APX63929.1, APX63930.1, pilQ, APX63951.1, APX63952.1, APX63953.1, APX63954.1, APX64062.1
Type IV pilus assembly, and Transglutaminase-like: APX62450.1, APX62451.1, APX62452.1, APX63617.1, pilQ, APX63951.1, APX63952.1, APX63953.1, APX63954.1, APX64062.1
Type IV pilus: pilQ, APX63951.1, APX63952.1, APX63953.1, APX63954.1
Prokaryotic N-terminal methylation site, and Calcium ion binding: APX63924.1, APX63926.1, APX63927.1, APX63928.1, APX63929.1
Type II/IV secretion system protein, and GspF/PilC family: APX61743.1, APX61744.1, gspE, pilT-1, pilT-2, pilT-4, APX63235.1, pilB, pilC, pilD
Type II/IV secretion system protein, and GspF/PilC family: pilT-1, pilT-2, pilB, pilC, pilD
Mixed, incl. TPM domain, and MamQ/LemA: APX63939.1, APX63940.1, APX63941.1, APX63942.1, APX63943.1, APX63944.1
Mixed, incl. Porphyrin and chlorophyll metabolism, and Positive regulation of locomotion: APX61675.1, APX61677.1, APX61678.1, hemC, APX61680.1, APX61681.1, APX61682.1, APX61683.1, APX61684.1, APX61685.1, APX61686.1, APX61687.1, APX61688.1, gph-2, hemH, bfr-1, APX62102.1, hemB, hemE, hemL, hemA, cysG, hemN, hemF, bfd, bfr-2, gltX
Protoporphyrinogen IX metabolic process: hemC, APX61680.1, APX62102.1, hemB, hemE, hemL, hemA, cysG, hemN, hemF, gltX
Porphyrin biosynthesis: hemC, APX61680.1, hemB, hemE, hemL, cysG
Mixed, incl. Positive regulation of locomotion, and NolW-like: APX61675.1, APX61677.1, APX61678.1, APX61681.1, APX61682.1, APX61683.1, APX61684.1, APX61685.1, APX61686.1, APX61687.1, APX61688.1, gph-2
Mixed, incl. Positive regulation of locomotion, and Regulation of lipid biosynthetic process: APX61675.1, APX61677.1, APX61678.1, APX61681.1, APX61682.1, APX61683.1
Mixed, incl. NolW-like, and Structural constituent of chromatin: APX61684.1, APX61685.1, APX61686.1, APX61687.1, APX61688.1
Mostly uncharacterized, incl. Beta-lactamase enzyme family, and Response to UV: phrB, APX62286.1, APX62422.1, hflD, mnmA, nudJ, APX62427.1, APX62429.1, APX62430.1, APX62431.1, APX62432.1, APX62433.1, APX63196.1, APX63197.1, ndh, APX63199.1
Mixed, incl. Beta-lactamase enzyme family, and Gamma carbonic anhydrase-like: APX62429.1, APX62430.1, APX62431.1, APX62432.1, APX62433.1, APX63197.1
Transcription, DNA-templated: nusG, rpoB, rpoC, pnp, rho, rpoH, greA, sigA, rpoA, rpoZ, nusA
Mixed, incl. NUDIX hydrolase, conserved site, and Sulfurtransferase activity: APX62422.1, hflD, mnmA, nudJ, APX62427.1
Lipid oxidation, and Coenzyme A transferase: fadA-1, fadB, etf-1, lpsJ, lpsI, fadE, APX62842.1, pcaF-1, APX62847.1, APX62848.1, pcaJ-1, pcaI-1, gcdH-1, APX62856.1, etf-2, pcaI-2, pcaJ-2, pcaF-2, APX62952.1, fadI-1, APX63223.1, etfA, etfB, gcdH-2, fadA-2, fadJ, APX63675.1, APX63676.1, APX63695.1, fadI-2, APX63888.1
Lipid oxidation: fadA-1, fadB, etf-1, fadE, APX62842.1, pcaF-1, APX62847.1, APX62848.1, gcdH-1, APX62856.1, etf-2, APX62952.1, fadI-1, APX63223.1, etfA, etfB, gcdH-2, fadA-2, fadJ, APX63695.1, fadI-2, APX63888.1
Lipid oxidation: fadA-1, fadB, fadE, APX62842.1, pcaF-1, APX62847.1, APX62848.1, gcdH-1, APX62856.1, APX62952.1, fadI-1, APX63223.1, gcdH-2, fadA-2, fadJ, APX63695.1, fadI-2
Fatty acid degradation: fadA-1, fadB, fadE, gcdH-1, APX62952.1, fadI-1, APX63223.1, gcdH-2, fadA-2, fadJ, fadI-2
3-hydroxyacyl-CoA dehydrogenase, NAD binding domain, and Thiolase, conserved site: fadA-1, fadB, APX62952.1, fadA-2, fadJ
RNA polymerase: rpoB, rpoC, sigA, rpoA, rpoZ
Enoyl-CoA hydratase, C-terminal, and Microbody: APX62842.1, pcaF-1, APX62847.1, APX62848.1, APX62856.1
Organelle inner membrane, and Electron transfer flavoprotein domain: etf-1, etf-2, etfA, etfB, APX63888.1
Coenzyme A transferase: pcaJ-1, pcaI-1, pcaI-2, pcaJ-2, pcaF-2
Propanoate metabolism, and Fatty acid synthase activity: acsA, APX61717.1, pta, ackA, fabI, accA, fabD, fabG, acpP, fabB, APX62195.1, gltA, APX62287.1, APX62389.1, icd, fabZ, prpB, prpC, accC, accB, APX62983.1, acnB, APX63094.1, APX63157.1, acnA, APX63618.1, accD, APX63696.1, APX64113.1, adhC
Mixed, incl. Fatty acid biosynthesis, and acetyl-CoA metabolic process: acsA, APX61717.1, pta, ackA, fabI, accA, fabD, fabG, acpP, fabB, gltA, APX62287.1, APX62389.1, fabZ, accC, accB, APX62983.1, APX63094.1, APX63157.1, APX63618.1, accD, APX63696.1, APX64113.1, adhC
Fatty acid biosynthesis, and Acetylation: acsA, fabI, accA, fabD, fabG, acpP, fabB, gltA, APX62287.1, fabZ, accC, accB, APX63618.1, accD
Fatty acid synthase activity: fabI, fabD, fabG, acpP, fabB, fabZ
CoA carboxylase activity, and Acetylation: acsA, accA, gltA, accC, accB, APX63618.1, accD
Mixed, incl. acetyl-CoA metabolic process, and Zinc-binding dehydrogenase: APX61717.1, pta, ackA, APX63094.1, APX63157.1, APX64113.1, adhC
Propionate metabolic process, and ICL/PEPM domain: APX62195.1, icd, prpB, prpC, acnB, acnA
Mixed, incl. Nitronate monooxygenase, and Acyl-coenzyme A thioesterase 13: APX62838.1, APX62839.1, APX62840.1, APX62841.1, APX62844.1, APX62845.1
Mixed, incl. AMP-binding enzyme, and Autotransporter beta-domain superfamily: APX62000.1, APX62356.1, APX62867.1, APX63034.1, APX63035.1, APX63503.1
Glyoxylate and dicarboxylate metabolism: APX61773.1, rluC, APX61793.1, glxK, ghrB, ghrA, glcB, aceA, APX63584.1, APX63697.1
D-isomer specific 2-hydroxyacid dehydrogenase, NAD-binding domain, and Glyoxylate metabolic process: APX61773.1, glxK, ghrB, ghrA, APX63697.1
Mixed, incl. Oxidative phosphorylation, and Sodium:proton antiporter activity: APX62170.1, APX62171.1, APX62172.1, APX62173.1, sdhC-1, sdhD, sdhA, sdhB, sucC, sucD, APX62516.1, APX62517.1, APX62518.1, APX62628.1, APX62966.1, APX62967.1, APX62987.1, cydA, cydB, APX62990.1, APX63046.1, cyoA, cyoB, cyoC, cyoD, cyoE, APX63239.1, APX63240.1, APX63241.1, APX63242.1, APX63433.1, APX63553.1, APX63554.1, upp, nuoN, nuoM, nuoL, nuoK, nuoJ, nuoI, nuoH, nuoG, nuoF, nuoE, nuoCD, nuoB, nuoA, sdhC-2, mrpA, mrpC, mrpD, mrpE, mrpF, mrpG, APX64069.1, APX64112.1
Mixed, incl. Oxidative phosphorylation, and Sodium:proton antiporter activity: sdhC-1, sdhD, sdhA, sdhB, sucC, sucD, APX62516.1, APX62517.1, APX62518.1, APX62628.1, APX62966.1, APX62967.1, APX63046.1, cyoA, cyoB, cyoC, cyoD, cyoE, APX63239.1, APX63240.1, APX63241.1, APX63242.1, APX63433.1, APX63553.1, APX63554.1, upp, nuoN, nuoM, nuoL, nuoK, nuoJ, nuoI, nuoH, nuoG, nuoF, nuoE, nuoCD, nuoB, nuoA, sdhC-2, mrpA, mrpC, mrpD, mrpE, mrpF, mrpG, APX64069.1, APX64112.1
